Lipoprotein biosynthesis (diacylglyceryl transfer) in Streptomyces glaucescens

Class: Protein modification. Proteins placed by automatic annotation (unreviewed entries).

Member: phosphatidylglycerol--prolipoprotein diacylglyceryl transferase (EC 2.5.1.145). Genes: lgt1 (SGLAU_09220, A0A089YW79)
  L-cysteinyl-[prolipoprotein] + a 1,2-diacyl-sn-glycero-3-phospho-(1'-sn-glycerol) = an S-1,2-diacyl-sn-glyceryl-L-cysteinyl-[prolipoprotein] + sn-glycerol 1-phosphate + H(+) [RHEA:56712]
